CTP biosynthesis via de novo pathway in Actinomadura madurae

Class: Pyrimidine metabolism. Proteins placed by automatic annotation (unreviewed entries).

Sub-pathway: UDP from UMP (UMPK route)
Step 1 of 1: UMP kinase (EC 2.7.4.22). Genes: pyrH (SAMN04489713_101171, A0A1I4W584)
  UMP + ATP = UDP + ADP [RHEA:24400]

Sub-pathway: CTP from UDP
Step 2 of 2: CTP synthase (glutamine hydrolyzing) (EC 6.3.4.2). Genes: SAMN04489713_11749 (A0A1I5SXM3)
  UTP + L-glutamine + ATP + H2O = CTP + L-glutamate + ADP + phosphate + 2 H(+) [RHEA:26426]
Step 2 of 2: CTP synthase (glutamine hydrolyzing) (EC 6.3.4.2). Genes: pyrG (SAMN04489713_101909, A0A1I4XKC7)
  UTP + L-glutamine + ATP + H2O = CTP + L-glutamate + ADP + phosphate + 2 H(+) [RHEA:26426]
  L-glutamine + H2O = L-glutamate + NH4(+) [RHEA:15889]
  UTP + NH4(+) + ATP = CTP + ADP + phosphate + 2 H(+) [RHEA:16597]
